Organism: Scytalopus superciliaris. Proteins placed by automatic annotation (unreviewed entries).

Sub-pathway: (R)-lactate from methylglyoxal
Step 1 of 2: lactoylglutathione lyase (EC 4.4.1.5). Genes: Glo1 (SCYSUP_R02503, A0A7L1YYT7)
  (R)-S-lactoylglutathione = methylglyoxal + glutathione [RHEA:19069]

Pathway: methylglyoxal degradation (secondary metabolite metabolism) in Scytalopus superciliaris.
